Reactions with no subsystem in Haemophilus ducreyi 35000HP
Subsystem of EMBL GEMs Haemophilus ducreyi 35000HP, a genome-scale metabolic model of Haemophilus ducreyi 35000HP. It holds 3 reactions and 3 genes.

1. Glutaredoxin reductase (GRXR), EC 1.8.4.2
   Glutaredoxin (oxidized) + 2 Reduced glutathione -> Glutaredoxin (reduced) + Oxidized glutathione  (cytosol)
   Genes: WP_010944332.1 or WP_010944354.1 or WP_010944669.1

2. Nicotinate phosphoribosyltransferase (NCTPPRT)
   Nicotinate D-ribonucleotide + Diphosphate <-> H+ + Nicotinate + 5-Phospho-alpha-D-ribose 1-diphosphate  (cytosol)

3. Biomass reaction (Growth)
   0.000215957 10-Formyltetrahydrofolate + 0.497466 L-Alanine + 0.000215957 S-Adenosyl-L-methionine + 0.286451 L-Arginine + 0.233442 L-Asparagine + 0.233442 L-Aspartate + 52.4155 ATP + 0.00504062 Calcium + 0.00504062 Chloride + 0.000557809 CoA + 9.68419e-05 Co2+ + 0.129292 CTP + 0.000686609 Cu2+ + 0.0886878 L-Cysteine + 0.0253397 DATP + 0.0261638 DCTP + 0.0261638 DGTP + 0.0253397 DTTP + 0.000215957 FAD + 0.00650293 Fe2+ + 0.00756142 Fe3+ + 0.254849 L-Glutamine + 0.254849 L-Glutamate + 0.59329 Glycine + 0.208303 GTP + 47.0666 H2O + 0.0917461 L-Histidine + 0.281354 L-Isoleucine + 0.189029 Potassium + 0.436303 L-Leucine + 0.332324 L-Lysine + 0.148832 L-Methionine + 0.00840103 Magnesium + 0.000215957 5,10-Methylenetetrahydrofolate + 0.000669178 Mn2+ + 9.68419e-05 Menaquinol 8 + 0.00177318 NAD+ + 0.000432883 NADP+ + 0.179414 L-Phenylalanine + 0.214074 L-Proline + 0.000215957 Pyridoxal 5'-phosphate + 0.000215957 Riboflavin + 0.208977 L-Serine + 0.004201 Sulfate + 0.000215957 5,6,7,8-Tetrahydrofolate + 0.000215957 Thiamine diphosphate + 0.245675 L-Threonine + 0.0550478 L-Tryptophan + 0.133541 L-Tyrosine + 0.0968419 Undecaprenyl-diphospho-N-acetylmuramoyl-(N-acetylglucosamine)-L-ala-D-glu-meso-2,6-diaminopimeloyl-D-ala-D-ala + 0.139553 UTP + 0.409798 L-Valine + 0.000330231 Zinc -> 52.2462 ADP + 52.2462 H+ + 52.242 Phosphate + 0.749462 Diphosphate  (cytosol)